Organism: Trichlorobacter thiogenes. Proteins placed by automatic annotation (unreviewed entries).

Member: D-glycero-beta-D-manno-heptose-7-phosphate kinase (EC 2.7.1.167); D-glycero-beta-D-manno-heptose 1-phosphate adenylyltransferase (EC 2.7.7.70). Genes: hldE (SAMN02745119_00984, A0A1T4LPP1)
  D-glycero-beta-D-manno-heptose 7-phosphate + ATP = D-glycero-beta-D-manno-heptose 1,7-bisphosphate + ADP + H(+) [RHEA:27473]
  D-glycero-beta-D-manno-heptose 1-phosphate + ATP + H(+) = ADP-D-glycero-beta-D-manno-heptose + diphosphate [RHEA:27465]
Member: lipid IVA 3-deoxy-D-manno-octulosonic acid transferase (EC 2.4.99.12). Genes: SAMN02745119_02670 (A0A1T4R4B6)
  lipid IVA (E. coli) + CMP-3-deoxy-beta-D-manno-octulosonate = alpha-Kdo-(2->6)-lipid IVA (E. coli) + CMP + H(+) [RHEA:28066]

Pathway: LPS core biosynthesis (bacterial outer membrane biogenesis) in Trichlorobacter thiogenes.
